# C5-Branched dibasic acid metabolism - Colletotrichum destructivum
KEGG pathway cdet00660
Organism: Colletotrichum destructivum (Eukaryotes > Fungi > Ascomycetes > Sordariomycetes)
The steps and any description are KEGG's general ones. This genome's genes are matched to them by orthology.
Class: Metabolism > Carbohydrate metabolism

## Reactions
* D-erythro-3-Methylmalate <=> 2-Oxobutanoate. 2-Oxobutanoate + CO2 + NADH + H+ <=> D-erythro-3-Methylmalate + NAD+ (R00994, EC 1.1.1.85). Catalysed by 3-isopropylmalate dehydrogenase: CDEST_00981 (87937484), CDEST_14226 (87950726).
* Pyruvate => (S)-2-Acetolactate. (S)-2-Acetolactate + CO2 <=> 2 Pyruvate (R00226, EC 2.2.1.6). Catalysed by acetolactate synthase I/II/III large subunit: CDEST_09719 (87946222); acetolactate synthase I/III small subunit: CDEST_06694 (87943197).
* (3S)-Citramalyl-CoA <=> Pyruvate. (3S)-Citramalyl-CoA <=> Acetyl-CoA + Pyruvate (R00237, EC 4.1.3.25). Catalysed by (S)-citramalyl-CoA lyase: CDEST_09951 (87946453).
